L-leucine biosynthesis in Leptospira koniambonensis

Class: Amino-acid biosynthesis. Proteins placed by automatic annotation (unreviewed entries).

Sub-pathway: L-leucine from 3-methyl-2-oxobutanoate
Step 1 of 4: 2-isopropylmalate synthase (EC 2.3.3.13). Genes: leuA (EHQ52_00770, A0A4R9JAT8)
  3-methyl-2-oxobutanoate + acetyl-CoA + H2O = (2S)-2-isopropylmalate + CoA + H(+) [RHEA:21524]
Step 2 of 4: 3-isopropylmalate dehydratase (EC 4.2.1.33). Genes: leuD (EHQ52_01215, A0A4R9JAT4), leuC (EHQ52_02075, A0A4R9JB72), leuC (EHQ52_01220, A0A4R9JDA2), leuD (EHQ52_02080, A0A4R9JDR0)
  (2R,3S)-3-isopropylmalate = (2S)-2-isopropylmalate [RHEA:32287]
Step 3 of 4: 3-isopropylmalate dehydrogenase (EC 1.1.1.85). Genes: leuB (EHQ52_00970, A0A4R9JBV5)
  (2R,3S)-3-isopropylmalate + NAD(+) = 4-methyl-2-oxopentanoate + CO2 + NADH [RHEA:32271]
Step 4 of 4: branched-chain-amino-acid transaminase (EC 2.6.1.42). Genes: ilvE (EHQ52_07690, A0A4R9J6N1)
  L-leucine + 2-oxoglutarate = 4-methyl-2-oxopentanoate + L-glutamate [RHEA:18321]
  L-isoleucine + 2-oxoglutarate = (S)-3-methyl-2-oxopentanoate + L-glutamate [RHEA:24801]
  L-valine + 2-oxoglutarate = 3-methyl-2-oxobutanoate + L-glutamate [RHEA:24813]
